FMN biosynthesis in Candidatus Brocadia sapporoensis

Class: Cofactor biosynthesis. Proteins placed by automatic annotation (unreviewed entries).

Sub-pathway: FMN from riboflavin (ATP route)
Step 1 of 1: riboflavin kinase (EC 2.7.1.26); FAD synthase (EC 2.7.7.2). Genes: BIY37_11110 (A0A1V6LXU2)
  riboflavin + ATP = FMN + ADP + H(+) [RHEA:14357]
  FMN + ATP + H(+) = FAD + diphosphate [RHEA:17237]
